EMBL GEMs Sporolactobacillus nakayamae ATCC 700379: Cysteine Metabolism
Organism: Sporolactobacillus nakayamae ATCC 700379
14 reactions and 15 genes.
The model file names no subsystems; reactions are grouped by the subsystem or pathway that their identifiers have in BiGG, VMH, KEGG or MetaCyc, so a group may be only a fragment of its pathway.

1. Alanyl aminopeptidase (cys-gly) (AMPTASECG), EC 3.4.13.18
   Cys-Gly + H2O => L-Cysteine + Glycine  (cytosol)
   Genes: WP_093668900.1 or WP_093669857.1

2. Cysteine synthase  Thiosulfate (AHSERL4), EC 2.5.1.47, 2.5.1.49, 4.2.99.8
   O-Acetyl-L-serine + Reduced thioredoxin + Thiosulfate <=> Acetate + L-Cysteine + H+ + Sulfite + Oxidized thioredoxin  (cytosol)
   Genes: WP_093673910.1

3. Cysteine Desulfhydrase (CYSDS), EC 4.4.1.8
   L-Cysteine + H2O => Hydrogen sulfide + Ammonium + Pyruvate  (cytosol)
   Genes: WP_093671265.1

4. Cysteine synthase (CYSS), EC 2.5.1.65
   O-Acetyl-L-serine + Hydrogen sulfide => Acetate + L-Cysteine + H+  (cytosol)
   Genes: WP_093670527.1 or WP_093671888.1

5. Cysteine desulfurase (CYSDSF)
   L-Cysteine => L-Alanine + Sulfur  (cytosol)
   Genes: WP_093669857.1

6. Cysteine transaminase (CYSTA), EC 2.6.1.3
   2-Oxoglutarate + L-Cysteine <=> L-Glutamate + Mercaptopyruvate  (cytosol)
   Genes: WP_093674262.1

7. Cysteine synthase (CYSS_2), EC 2.5.1.47, 2.5.1.65
   O-Acetyl-L-serine + Hydrogen sulfide => Acetate + L-Cysteine  (cytosol)
   Genes: WP_093673910.1

8. Sulfate adenyltransferase (SADT2), EC 2.7.7.4
   ATP + GTP + H2O + Sulfate => Adenosine 5'-phosphosulfate + GDP + Phosphate + Diphosphate  (cytosol)
   Genes: WP_093674105.1

9. Adenylyl-sulfate kinase (ADSK), EC 2.7.1.25
   Adenosine 5'-phosphosulfate + ATP => ADP + H+ + 3'-Phosphoadenylyl sulfate  (cytosol)
   Genes: WP_093674685.1

10. Phosphoadenylyl-sulfate reductase (thioredoxin) (PAPSR), EC 1.8.4.8
   3'-Phosphoadenylyl sulfate + Reduced thioredoxin => 2 H+ + Adenosine 3',5'-bisphosphate + Sulfite + Oxidized thioredoxin  (cytosol)
   Genes: WP_010027600.1

11. 3',5'-bisphosphate nucleotidase (BPNT), EC 3.1.3.7
   H2O + Adenosine 3',5'-bisphosphate => AMP + Phosphate  (cytosol)

12. Phosphoadenylyl-sulfate reductase (glutaredoxin) (PAPSR2), EC 1.8.4.8
   Glutaredoxin (reduced) + 3'-Phosphoadenylyl sulfate => Glutaredoxin (oxidized) + 2 H+ + Adenosine 3',5'-bisphosphate + Sulfite  (cytosol)
   Genes: WP_093672163.1

13. Serine O-acetyltransferase (SERAT), EC 2.3.1.30
   Acetyl-CoA + L-Serine <=> O-Acetyl-L-serine + CoA  (cytosol)
   Genes: WP_093673283.1 or WP_093674067.1

14. O-acetyl-L-serine sulfhydrylase (SLCYSS), EC 2.5.1.47
   O-Acetyl-L-serine + Thiosulfate => Acetate + S-Sulfo-L-cysteine  (cytosol)
   Genes: WP_093669561.1 or WP_093670604.1 or WP_093673910.1

Genes: WP_093674685.1, WP_093673910.1, WP_093668900.1, WP_093669857.1, WP_093671265.1, WP_093670527.1, WP_093671888.1, WP_093674262.1, WP_010027600.1, WP_093672163.1, WP_093674105.1, WP_093673283.1, WP_093674067.1, WP_093669561.1, WP_093670604.1